Terpenoid backbone biosynthesis - Ruditapes philippinarum (Manila clam)
KEGG pathway rphi00900
Organism: Ruditapes philippinarum (Manila clam) (Eukaryotes > Animals > other Protostomes > Mollusks)
Derived from the reference map by orthology, which does not show that the pathway is active here.
Class: Metabolism > Metabolism of terpenoids and polyketides

Terpenoids, also known as isoprenoids, are a large class of natural products consisting of isoprene (C5) units. There are two biosynthetic pathways, the mevalonate pathway and the non-mevalonate pathway or the MEP/DOXP pathway, for the terpenoid building blocks: isopentenyl diphosphate (IPP) and dimethylallyl diphosphate (DMAPP). The action of prenyltransferases then generates higher-order building blocks: geranyl diphosphate (GPP), farsenyl diphosphate (FPP), and geranylgeranyl diphosphate (GGPP), which are the precursors of monoterpenoids (C10), sesquiterpenoids (C15), and diterpenoids (C20), respectively. Condensation of these building blocks gives rise to the precursors of sterols (C30) and carotenoids (C40). The MEP/DOXP pathway is absent in higher animals and fungi, but in green plants the MEP/DOXP and mevalonate pathways co-exist in separate cellular compartments. The MEP/DOXP pathway, operating in the plastids, is responsible for the formation of essential oil monoterpenes and linalyl acetate, some sesquiterpenes, diterpenes, and carotenoids and phytol. The mevalonate pathway, operating in the cytosol, gives rise to triterpenes, sterols, and most sesquiterpenes.

C5 isoprenoid biosynthesis, mevalonate pathway (module M00095, complete in this genome):
1) Acetyl-CoA <=> Acetoacetyl-CoA. 2 Acetyl-CoA <=> CoA + Acetoacetyl-CoA (R00238, EC 2.3.1.9). Catalysed by acetyl-CoA C-acetyltransferase: 132719071, 132756593.
2) Acetoacetyl-CoA + Acetyl-CoA => (S)-3-Hydroxy-3-methylglutaryl-CoA. (S)-3-Hydroxy-3-methylglutaryl-CoA + CoA <=> Acetyl-CoA + H2O + Acetoacetyl-CoA (R01978, EC 2.3.3.10). Catalysed by hydroxymethylglutaryl-CoA synthase: 132718103, 132734364.
3) (S)-3-Hydroxy-3-methylglutaryl-CoA => (R)-Mevalonate. (R)-Mevalonate + CoA + 2 NADP+ <=> (S)-3-Hydroxy-3-methylglutaryl-CoA + 2 NADPH + 2 H+ (R02082, EC 1.1.1.34). Catalysed by hydroxymethylglutaryl-CoA reductase (NADPH): 132741263.
4) (R)-Mevalonate => (R)-5-Phosphomevalonate. ATP + (R)-Mevalonate <=> ADP + (R)-5-Phosphomevalonate (R02245, EC 2.7.1.36). Catalysed by mevalonate kinase: 132735902, 132736225.
5) (R)-5-Phosphomevalonate => (R)-5-Diphosphomevalonate. ATP + (R)-5-Phosphomevalonate <=> ADP + (R)-5-Diphosphomevalonate (R03245, EC 2.7.4.2). Catalysed by phosphomevalonate kinase: 132713382.
6) (R)-5-Diphosphomevalonate => Isopentenyl diphosphate. ATP + (R)-5-Diphosphomevalonate <=> ADP + Orthophosphate + Isopentenyl diphosphate + CO2 (R01121, EC 4.1.1.33). Catalysed by diphosphomevalonate decarboxylase: 132741154.
7) Isopentenyl diphosphate <=> Dimethylallyl diphosphate (R01123, EC 5.3.3.2). Catalysed by isopentenyl-diphosphate Delta-isomerase: 132746647.

C10-C20 isoprenoid biosynthesis, non-plant eukaryotes (module M00367, complete in this genome):
1) Dimethylallyl diphosphate + Isopentenyl diphosphate => Geranyl diphosphate. Dimethylallyl diphosphate + Isopentenyl diphosphate <=> Diphosphate + Geranyl diphosphate (R01658, EC 2.5.1.1). Catalysed by farnesyl diphosphate synthase: 132720545; geranylgeranyl diphosphate synthase, type III: 132729012.
2) Geranyl diphosphate + Isopentenyl diphosphate => trans,trans-Farnesyl diphosphate. Geranyl diphosphate + Isopentenyl diphosphate <=> Diphosphate + trans,trans-Farnesyl diphosphate (R02003, EC 2.5.1.10). Catalysed by farnesyl diphosphate synthase: 132720545; geranylgeranyl diphosphate synthase, type III: 132729012.
3) trans,trans-Farnesyl diphosphate + Isopentenyl diphosphate => Geranylgeranyl diphosphate. trans,trans-Farnesyl diphosphate + Isopentenyl diphosphate <=> Diphosphate + Geranylgeranyl diphosphate (R02061, EC 2.5.1.29). Catalysed by geranylgeranyl diphosphate synthase, type III: 132729012.

Further reactions:
  Isopentenyl phosphate => Isopentenyl diphosphate. ATP + Isopentenyl phosphate <=> ADP + Isopentenyl diphosphate (R10093, EC 2.7.4.26). Catalysed by isopentenyl phosphate kinase: 132750498, 132753777.
  4-(Cytidine 5'-diphospho)-2-C-methyl-D-erythritol => 2-Phospho-4-(cytidine 5'-diphospho)-2-C-methyl-D-erythritol. 4-(Cytidine 5'-diphospho)-2-C-methyl-D-erythritol + ATP <=> 2-Phospho-4-(cytidine 5'-diphospho)-2-C-methyl-D-erythritol + ADP (R05634, EC 2.7.1.148). Catalysed by 4-diphosphocytidyl-2-C-methyl-D-erythritol kinase: 132719700.
  trans,trans-Farnesyl diphosphate => ditrans,polycis-Polyprenyl diphosphate. trans,trans-Farnesyl diphosphate + n Isopentenyl diphosphate <=> ditrans,polycis-Polyprenyl diphosphate + n Diphosphate (R05556, EC 2.5.1.87). Catalysed by ditrans,polycis-polyprenyl diphosphate synthase: 132728025; dehydrodolichyl diphosphate syntase complex subunit NUS1: 132741859.
  trans,trans-Farnesyl diphosphate => all-trans-Decaprenyl diphosphate. trans,trans-Farnesyl diphosphate + 7 Isopentenyl diphosphate <=> all-trans-Decaprenyl diphosphate + 7 Diphosphate (R09249, EC 2.5.1.91). Catalysed by decaprenyl-diphosphate synthase subunit 1: 132713555; decaprenyl-diphosphate synthase subunit 2: 132756043.
  trans,trans-Farnesyl diphosphate => S-Farnesyl protein. trans,trans-Farnesyl diphosphate + Protein-cysteine <=> S-Farnesyl protein + Diphosphate (R09844, EC 2.5.1.58). Catalysed by protein farnesyltransferase subunit beta: 132721879, 132747470; protein farnesyltransferase/geranylgeranyltransferase type-1 subunit alpha: 132735851, 132744037.
  S-Farnesyl protein => Protein C-terminal S-farnesyl-L-cysteine. S-Farnesyl protein + H2O <=> Protein C-terminal S-farnesyl-L-cysteine + Peptide (R09845, EC 3.4.24.84). Catalysed by STE24 endopeptidase: 132716958; intramembrane prenyl-peptidase: 132760185.
  Protein C-terminal S-farnesyl-L-cysteine => Protein C-terminal S-farnesyl-L-cysteine methyl ester. S-Adenosyl-L-methionine + Protein C-terminal S-farnesyl-L-cysteine <=> S-Adenosyl-L-homocysteine + Protein C-terminal S-farnesyl-L-cysteine methyl ester (R04496, EC 2.1.1.100). Catalysed by protein-S-isoprenylcysteine O-methyltransferase: 132725632.

Compounds on the reference map, across all species:
Pyruvate; Acetyl-CoA; D-Glyceraldehyde 3-phosphate; Isopentenyl diphosphate; Dimethylallyl diphosphate; Acetoacetyl-CoA; Geranyl diphosphate; Geranylgeranyl diphosphate; (S)-3-Hydroxy-3-methylglutaryl-CoA; (R)-Mevalonate; trans,trans-Farnesyl diphosphate; (R)-5-Phosphomevalonate; (2E,6E)-Farnesol; (R)-5-Diphosphomevalonate; all-trans-Hexaprenyl diphosphate; cis-1,4-Polyisoprene; 2-trans,6-trans-Farnesal; all-trans-Nonaprenyl diphosphate; all-trans-Octaprenyl diphosphate; all-trans-Heptaprenyl diphosphate; Protein C-terminal S-farnesyl-L-cysteine; di-trans,poly-cis-Undecaprenyl diphosphate; Protein C-terminal S-farnesyl-L-cysteine methyl ester; Phytyl diphosphate; ditrans,polycis-Polyprenyl diphosphate; Polyprenol; 2-C-Methyl-D-erythritol 4-phosphate; 4-(Cytidine 5'-diphospho)-2-C-methyl-D-erythritol; 2-Phospho-4-(cytidine 5'-diphospho)-2-C-methyl-D-erythritol; 1-Deoxy-D-xylulose 5-phosphate; 2-C-Methyl-D-erythritol 2,4-cyclodiphosphate; 1-Hydroxy-2-methyl-2-butenyl 4-diphosphate; Isoprene; 2-cis,6-trans-Farnesyl diphosphate; all-trans-Decaprenyl diphosphate; trans,octacis-Decaprenyl diphosphate; Farnesylcysteine; 2-cis,6-cis-Farnesyl diphosphate; tritrans,heptacis-Undecaprenyl diphosphate; trans,polycis-Polyprenyl diphosphate; S-Farnesyl protein; trans,trans-Farnesyl phosphate; Isopentenyl phosphate; (R)-Mevalonate 3-phosphate; (R)-Mevalonate 3,5-bisphosphate; trans-Anhydromevalonate 5-phosphate

Modules complete in this genome:
  C10-C20 isoprenoid biosynthesis, non-plant eukaryotes (M00367)
  C5 isoprenoid biosynthesis, mevalonate pathway (M00095)

Related pathways:
  Glycolysis / Gluconeogenesis; Steroid biosynthesis; Ubiquinone and other terpenoid-quinone biosynthesis; Cysteine and methionine metabolism; N-Glycan biosynthesis
